Organism: Epilithonimonas xixisoli. Proteins placed by automatic annotation (unreviewed entries).

Sub-pathway: XMP from IMP
Step 1 of 1: IMP dehydrogenase (EC 1.1.1.205). Genes: guaB (B0I22_1887, A0A4R8I5S5)
  IMP + NAD(+) + H2O = XMP + NADH + H(+) [RHEA:11708]

Pathway: XMP biosynthesis via de novo pathway (purine metabolism) in Epilithonimonas xixisoli.
